formaldehyde oxidation VII (THF pathway)

Organism: Sphagnum fallax
Source: SfallaxCyc enzyme list, placed on PMN pathways by enzyme name (computationally predicted pathway/genome database)

Identifier: PWY-7909
Pathway class: Formaldehyde Oxidation
Linked pathways: formate -> formate assimilation into 5,10-methylenetetrahydrofolate -> formate oxidation to CO2
Evidence in the reference record: computational

Steps:
1. formaldehyde + a tetrahydrofolate => a 5,10-methylenetetrahydrofolate + H2O (EC 2.1.2; RXN-2881; spontaneous)
2. a 5,10-methylenetetrahydrofolate + NADP+ <=> a 5,10-methenyltetrahydrofolate + NADPH (EC 1.5.1.5; METHYLENETHFDEHYDROG-NADP-RXN)
   enzyme: methylenetetrahydrofolate dehydrogenase, encoded by Sphfalx13G035700, Sphfalx16G048900, Sphfalx18G087000
3. a 5,10-methenyltetrahydrofolate + H2O <=> an N10-formyltetrahydrofolate + H+ (EC 3.5.4.9; METHENYLTHFCYCLOHYDRO-RXN)
   enzyme: methenyltetrahydrofolate cyclohydrolase, encoded by Sphfalx13G035700, Sphfalx16G048900, Sphfalx18G087000
4. an N10-formyltetrahydrofolate + H2O => a tetrahydrofolate + formate + H+ (EC 3.5.1.10; FORMYLTHFDEFORMYL-RXN)
   enzyme: formyltetrahydrofolate deformylase, encoded by Sphfalx06G027100

Genes (4): Sphfalx13G035700, Sphfalx16G048900, Sphfalx18G087000, Sphfalx06G027100
